Organism: Grimontia marina. Proteins placed by automatic annotation (unreviewed entries).

Member: aldose 1-epimerase (EC 5.1.3.3). Genes: galM (GMA8713_04941, A0A128FK00)
  alpha-D-glucose = beta-D-glucose [RHEA:10264]

Pathway: hexose metabolism (carbohydrate metabolism) in Grimontia marina.
